A KEGG organism pathway
Organism: Corynebacterium provencense (Prokaryotes > Bacteria > Actinomycetota > Corynebacterium)
Genes are placed on KEGG's reference pathway by orthology. The organism may not use every step.

Reactions
L-Selenocysteine => L-Alanine + Hydrogen selenide. L-Selenocysteine + Reduced acceptor <=> Hydrogen selenide + L-Alanine + Acceptor (R03599, EC 4.4.1.16). Catalysed by cysteine desulfurase / selenocysteine lyase: csd (Csp1_13970).
Selenate => Adenylyl selenate. ATP + Selenate <=> Diphosphate + Adenylyl selenate (R04929, EC 2.7.7.4). Catalysed by sulfate adenylyltransferase subunit 1: cysNC (Csp1_22940); sulfate adenylyltransferase subunit 2: cysD (Csp1_22950).
L-Selenocysteine => L-Selenocystathionine. O-Phosphorylhomoserine + L-Selenocysteine <=> L-Selenocystathionine + Orthophosphate (R04944, EC 2.5.1.48). Catalysed by cystathionine gamma-synthase: metB (Csp1_01940).
L-Selenocystathionine => Selenohomocysteine. L-Selenocystathionine + H2O <=> Selenohomocysteine + Ammonia + Pyruvate (R04941, EC 4.4.1.13). Catalysed by cysteine-S-conjugate beta-lyase: metC (Csp1_17670).
Selenohomocysteine => L-Selenomethionine. Selenohomocysteine + 5-Methyltetrahydropteroyltri-L-glutamate <=> L-Selenomethionine + Tetrahydropteroyltri-L-glutamate (R09365, EC 2.1.1.14). Catalysed by 5-methyltetrahydropteroyltriglutamate--homocysteine methyltransferase: xecA1_1 (Csp1_21250), xecA1_2 (Csp1_21260), metE (Csp1_23170).
L-Selenomethionine => Selenomethionyl-tRNA(Met). ATP + L-Selenomethionine + tRNA(Met) <=> AMP + Diphosphate + Selenomethionyl-tRNA(Met) (R04773, EC 6.1.1.10). Catalysed by methionyl-tRNA synthetase: metG (Csp1_08710).
L-Selenocysteine => L-Selenocystathionine. O-Succinyl-L-homoserine + L-Selenocysteine <=> L-Selenocystathionine + Succinate (R04946, EC 2.5.1.48). Catalysed by cystathionine gamma-synthase: metB.
Selenite => Hydrogen selenide. Hydrogen selenide + 3 NADP+ + 3 H2O <=> Selenite + 3 NADPH + 5 H+ (R03596, EC 1.8.1.9). Catalysed by thioredoxin reductase (NADPH): trxB_2 (Csp1_27500).
Methylselenic acid => Methaneselenol. 2 NADPH + 2 H+ + Methylselenic acid <=> 2 NADP+ + 2 H2O + Methaneselenol (R09372, EC 1.8.1.9). Catalysed by thioredoxin reductase (NADPH): trxB_2.

The pathway described above: Selenocompound metabolism - Corynebacterium provencense
KEGG pathway cpre00450
Class: Metabolism > Metabolism of other amino acids
